Protein ubiquitination in Lophiostoma macrostomum CBS 122681

Class: Protein modification. Proteins placed by automatic annotation (unreviewed entries).

Other members. Genes: K491DRAFT_723215 (A0A6A6SIX4), K491DRAFT_782221 (A0A6A6ST52), K491DRAFT_697189 (A0A6A6SU63), K491DRAFT_606272 (A0A6A6SVK5), K491DRAFT_695878 (A0A6A6SX10), K491DRAFT_604804 (A0A6A6SZK1), K491DRAFT_706634 (A0A6A6T0S2), K491DRAFT_693674 (A0A6A6T403), K491DRAFT_759086 (A0A6A6T6Q5), K491DRAFT_592616 (A0A6A6TFA1), K491DRAFT_689801 (A0A6A6TFQ3), K491DRAFT_713140 (A0A6A6TG67), K491DRAFT_689246 (A0A6A6THA9), K491DRAFT_676334 (A0A6A6TIR3), K491DRAFT_676360 (A0A6A6TIU2), K491DRAFT_674550 (A0A6A6TKP4), K491DRAFT_734077 (A0A6A6TRE8), K491DRAFT_585674 (A0A6A6TTQ2)
